Biosynthesis of type II polyketide backbone - Streptomyces ficellus
KEGG pathway sfic01056
Organism: Streptomyces ficellus (Prokaryotes > Bacteria > Actinomycetota > Streptomyces)
Genes are placed on KEGG's reference pathway by orthology. The organism may not use every step.
Class: Metabolism > Metabolism of terpenoids and polyketides

[Reactions]
* Malonyl-CoA => 3,5,7,9,11,13,15-Heptaoxo-hexadecanoyl-[acp]. 8 Malonyl-CoA + Acyl-carrier protein <=> 3,5,7,9,11,13,15-Heptaoxo-hexadecanoyl-[acp] + 8 CO2 + 8 CoA (R09258, EC 2.3.1.-). Catalysed by minimal PKS ketosynthase (KS/KS alpha): EIZ62_03850; minimal PKS chain-length factor (CLF/KS beta): EIZ62_03845; minimal PKS acyl carrier protein: EIZ62_03840.
* 3,5,7,9,11,13,15-Heptaoxo-hexadecanoyl-[acp] <=> 7,9,12-Octaketide intermediate 1 (R09259). Catalysed by minimal PKS ketosynthase (KS/KS alpha): EIZ62_03850; minimal PKS chain-length factor (CLF/KS beta): EIZ62_03845; minimal PKS acyl carrier protein: EIZ62_03840.
* 7,9,12-Octaketide intermediate 1 => 7,9,12-Octaketide intermediate 2. 7,9,12-Octaketide intermediate 1 + NADPH + H+ <=> 7,9,12-Octaketide intermediate 2 + NADP+ (R09262, EC 1.1.1.-). Catalysed by ketoreductase: EIZ62_04115.
* 7,9,12-Octaketide intermediate 2 => 7,9,12-Octaketide intermediate 3. 7,9,12-Octaketide intermediate 2 <=> 7,9,12-Octaketide intermediate 3 + 2 H2O (R09265, EC 4.2.1.-). Catalysed by aromatase: EIZ62_03915.
* Malonamoyl-[acyl-carrier protein] + Malonyl-CoA => 18-Carbamoyl-3,5,7,9,11,13,15,17-octaoxooctadecanoyl-[acp]. Malonamoyl-[acyl-carrier protein] + 8 Malonyl-CoA <=> 18-Carbamoyl-3,5,7,9,11,13,15,17-octaoxooctadecanoyl-[acp] + 8 CO2 + 8 CoA (R11516, EC 2.3.1.260). Catalysed by minimal PKS ketosynthase (KS/KS alpha): EIZ62_03850; minimal PKS chain-length factor (CLF/KS beta): EIZ62_03845; minimal PKS acyl carrier protein: EIZ62_03840.
* 18-Carbamoyl-3,5,7,9,11,13,15,17-octaoxooctadecanoyl-[acp] => C-9 Reduced nonaketamide. 18-Carbamoyl-3,5,7,9,11,13,15,17-octaoxooctadecanoyl-[acp] + NADPH + H+ <=> C-9 Reduced nonaketamide + NADP+ (R06642, EC 1.1.1.-). Catalysed by ketoreductase: EIZ62_04115.
* Malonyl-CoA => 3,5,7,9,11,13,15,17,19-Nonaoxo-eicosanoyl-[acp]. 10 Malonyl-CoA + Acyl-carrier protein <=> 3,5,7,9,11,13,15,17,19-Nonaoxo-eicosanoyl-[acp] + 10 CO2 + 10 CoA (R06643, EC 2.3.1.235, 2.3.1.-). Catalysed by minimal PKS ketosynthase (KS/KS alpha): EIZ62_03850; minimal PKS chain-length factor (CLF/KS beta): EIZ62_03845; minimal PKS acyl carrier protein: EIZ62_03840.
* 7,9,12-Decaketide intermediate 1 => 7,9,12-Decaketide intermediate 2. 7,9,12-Decaketide intermediate 1 + NADPH + H+ <=> 7,9,12-Decaketide intermediate 2 + NADP+ (R09263, EC 1.1.1.-). Catalysed by ketoreductase: EIZ62_04115.
* Acetyl-CoA + Malonyl-CoA => 3,5,7,9,11,13,15-Heptaoxo-hexadecanoyl-[acp]. Acetyl-CoA + 7 Malonyl-CoA + Acyl-carrier protein <=> 3,5,7,9,11,13,15-Heptaoxo-hexadecanoyl-[acp] + 7 CO2 + 7 CoA (R06635, EC 2.3.1.-). Catalysed by minimal PKS ketosynthase (KS/KS alpha): EIZ62_03850; minimal PKS chain-length factor (CLF/KS beta): EIZ62_03845; minimal PKS acyl carrier protein: EIZ62_03840.
* Butanoyl-CoA + Malonyl-CoA => 3,5,7,9,11,13,15-Heptaoxo-octadecanoyl-[acp]. Butanoyl-CoA + 7 Malonyl-CoA + Acyl-carrier protein <=> 3,5,7,9,11,13,15-Heptaoxo-octadecanoyl-[acp] + 7 CO2 + 7 CoA (R06637, EC 2.3.1.-). Catalysed by minimal PKS ketosynthase (KS/KS alpha): EIZ62_03850; minimal PKS chain-length factor (CLF/KS beta): EIZ62_03845; minimal PKS acyl carrier protein: EIZ62_03840.
* Malonyl-CoA + Propanoyl-CoA => 3,5,7,9,11,13,15,17,19-Nonaoxo-henicosanoyl-[acp]. Propanoyl-CoA + 9 Malonyl-CoA + Acyl-carrier protein <=> 3,5,7,9,11,13,15,17,19-Nonaoxo-henicosanoyl-[acp] + 9 CO2 + 9 CoA (R06644, EC 2.3.1.-). Catalysed by minimal PKS ketosynthase (KS/KS alpha): EIZ62_03850; minimal PKS chain-length factor (CLF/KS beta): EIZ62_03845; minimal PKS acyl carrier protein: EIZ62_03840.
* Links 7,9,12-Decaketide intermediate 4 and 7,9,12-Decaketide intermediate 5. 7,9,12-Decaketide intermediate 4 + NADPH + H+ <=> 7,9,12-Decaketide intermediate 5 + NADP+ (R09264, EC 1.1.1.-). Catalysed by ketoreductase: EIZ62_04115.
* Butanoyl-CoA + Malonyl-CoA => 3,5,7,9,11,13,15,17,19-Nonaoxo-docosanoyl-[acp]. Butanoyl-CoA + 9 Malonyl-CoA + Acyl-carrier protein <=> 3,5,7,9,11,13,15,17,19-Nonaoxo-docosanoyl-[acp] + 9 CO2 + 9 CoA (R06645, EC 2.3.1.-). Catalysed by minimal PKS ketosynthase (KS/KS alpha): EIZ62_03850; minimal PKS chain-length factor (CLF/KS beta): EIZ62_03845; minimal PKS acyl carrier protein: EIZ62_03840.

[Modules complete in this genome]
* Type II polyketide backbone biosynthesis, acyl-CoA + malonyl-CoA => polyketide (M00778)
